Organism: Salinisphaera orenii subsp. orenii MK-B5. Proteins placed by automatic annotation (unreviewed entries).

Member: pyrroloquinoline-quinone synthase (EC 1.3.3.11). Genes: pqqC (SAOR_02120, A0A423PWB5)
  6-(2-amino-2-carboxyethyl)-7,8-dioxo-1,2,3,4,7,8-hexahydroquinoline-2,4-dicarboxylate + 3 O2 = pyrroloquinoline quinone + 2 H2O2 + 2 H2O + H(+) [RHEA:10692]
Member: PqqA peptide cyclase (EC 1.21.98.4). Genes: pqqE (SAOR_02110, A0A423PWB0)
  [PQQ precursor protein] + S-adenosyl-L-methionine = E-Y cross-linked-[PQQ precursor protein] + 5'-deoxyadenosine + L-methionine + H(+) [RHEA:56836]
Other members. Genes: pqqD (SAOR_02115, A0A423PWF1), pqqB (SAOR_02125, A0A423PWG9)

Pathway: pyrroloquinoline quinone biosynthesis (cofactor biosynthesis) in Salinisphaera orenii subsp. orenii MK-B5.
